A KEGG organism pathway
Organism: Salegentibacter sp. T436 (Prokaryotes > Bacteria > Bacteroidota > Salegentibacter)
The steps and any description are KEGG's general ones. This genome's genes are matched to them by orthology.
Only part of this genome's gene assignments is listed here.

Reaction sequence 1
1) L-Ornithine <=> L-Glutamate 5-semialdehyde. L-Ornithine + 2-Oxoglutarate <=> L-Glutamate 5-semialdehyde + L-Glutamate (R00667, EC 2.6.1.13). Catalysed by ornithine--oxo-acid transaminase: rocD (AO058_14130).
2) L-Glutamate 5-semialdehyde <=> (S)-1-Pyrroline-5-carboxylate. L-Glutamate 5-semialdehyde <=> (S)-1-Pyrroline-5-carboxylate + H2O (R03314). Non-enzymatic.
3) (S)-1-Pyrroline-5-carboxylate <=> L-Proline. L-Proline + NAD+ <=> (S)-1-Pyrroline-5-carboxylate + NADH + H+ (R01248, EC 1.5.1.2). Catalysed by pyrroline-5-carboxylate reductase: AO058_10280, AO058_10895. Alternatively: L-Proline + NADP+ <=> (S)-1-Pyrroline-5-carboxylate + NADPH + H+ (R01251, EC 1.5.1.2). Catalysed by pyrroline-5-carboxylate reductase: AO058_10280, AO058_10895.
4) L-Proline => (S)-1-Pyrroline-5-carboxylate. L-Proline + Quinone <=> (S)-1-Pyrroline-5-carboxylate + Hydroquinone (R01253, EC 1.5.5.2). Catalysed by proline dehydrogenase: AO058_11130, AO058_17215.

Reaction sequence 2
1) L-Glutamate => L-Glutamyl 5-phosphate. ATP + L-Glutamate <=> ADP + L-Glutamyl 5-phosphate (R00239, EC 2.7.2.11). Catalysed by glutamate 5-kinase: AO058_10890.
2) L-Glutamyl 5-phosphate => L-Glutamate 5-semialdehyde. L-Glutamate 5-semialdehyde + Orthophosphate + NADP+ <=> L-Glutamyl 5-phosphate + NADPH + H+ (R03313, EC 1.2.1.41). Catalysed by glutamate-5-semialdehyde dehydrogenase: AO058_10885.
3) L-Glutamate 5-semialdehyde <=> (S)-1-Pyrroline-5-carboxylate. L-Glutamate 5-semialdehyde <=> (S)-1-Pyrroline-5-carboxylate + H2O (R03314). Non-enzymatic.
4) (S)-1-Pyrroline-5-carboxylate <=> L-Proline. Reaction R01251 (AO058_10280, AO058_10895), as in step 3 of reaction sequence 1.

Further reactions
  N-Succinyl-L-glutamate => L-Glutamate. N-Succinyl-L-glutamate + H2O <=> L-Glutamate + Succinate (R00411, EC 3.5.1.96). Catalysed by succinylglutamate desuccinylase: AO058_12005.
  L-Arginine => Agmatine. L-Arginine <=> Agmatine + CO2 (R00566, EC 4.1.1.19). Catalysed by arginine decarboxylase: AO058_05995.
  N4-Acetylaminobutanal => 4-Acetamidobutanoate. N4-Acetylaminobutanal + NAD+ + H2O <=> 4-Acetamidobutanoate + NADH + H+ (R05050, EC 1.2.1.3). Catalysed by aldehyde dehydrogenase (NAD+): AO058_16760.
  L-Glutamate 5-semialdehyde => L-Glutamate. L-Glutamate 5-semialdehyde + NADP+ + H2O <=> L-Glutamate + NADPH + H+ (R13148, EC 1.2.1.88). Catalysed by 1-pyrroline-5-carboxylate dehydrogenase: AO058_00090.
  4-Guanidinobutanamide => 4-Guanidinobutanoate. 4-Guanidinobutanamide + H2O <=> 4-Guanidinobutanoate + Ammonia (R03180, EC 3.5.1.4). Catalysed by amidase: AO058_15545.
  4-Aminobutyraldehyde => 4-Aminobutanoate. 4-Aminobutyraldehyde + NADP+ + H2O <=> 4-Aminobutanoate + NADPH + H+ (R01986, EC 1.2.1.3). Catalysed by aldehyde dehydrogenase (NAD+): AO058_16760.
  4-Aminobutyraldehyde => 4-Aminobutanoate. 4-Aminobutyraldehyde + NAD+ + H2O <=> 4-Aminobutanoate + NADH + H+ (R02549, EC 1.2.1.3). Catalysed by aldehyde dehydrogenase (NAD+): AO058_16760.
  Putrescine => N-Acetylputrescine. Acetyl-CoA + Putrescine <=> CoA + N-Acetylputrescine (R01154, EC 2.3.1.57). Catalysed by diamine N-acetyltransferase: AO058_16570.
  N1-(3-Aminopropyl)agmatine => Urea + Spermidine. N1-(3-Aminopropyl)agmatine + H2O <=> Spermidine + Urea (R10347, EC 3.5.3.24). Catalysed by N1-aminopropylagmatine ureohydrolase: AO058_06000.
  Creatinine <=> Creatine. Creatinine + H2O <=> Creatine (R01884, EC 3.5.2.10). Catalysed by creatinine amidohydrolase: AO058_07640.
  L-Glutamate 5-semialdehyde => L-Glutamate. L-Glutamate 5-semialdehyde + NAD+ + H2O <=> L-Glutamate + NADH + H+ (R00245, EC 1.2.1.88). Catalysed by 1-pyrroline-5-carboxylate dehydrogenase: AO058_00090.
  (S)-1-Pyrroline-5-carboxylate => L-Glutamate. (S)-1-Pyrroline-5-carboxylate + NAD+ + 2 H2O <=> L-Glutamate + NADH + H+ (R00707, EC 1.2.1.88). Catalysed by 1-pyrroline-5-carboxylate dehydrogenase: AO058_00090.
  L-1-Pyrroline-3-hydroxy-5-carboxylate => Hydroxyproline. Hydroxyproline + NAD+ <=> L-1-Pyrroline-3-hydroxy-5-carboxylate + NADH + H+ (R03291, EC 1.5.1.2). Catalysed by pyrroline-5-carboxylate reductase: AO058_10280, AO058_10895.
  L-1-Pyrroline-3-hydroxy-5-carboxylate => Hydroxyproline. Hydroxyproline + NADP+ <=> L-1-Pyrroline-3-hydroxy-5-carboxylate + NADPH + H+ (R03293, EC 1.5.1.2). Catalysed by pyrroline-5-carboxylate reductase: AO058_10280, AO058_10895.
  L-4-Hydroxyglutamate semialdehyde => L-erythro-4-Hydroxyglutamate. L-erythro-4-Hydroxyglutamate + NADH + H+ <=> L-4-Hydroxyglutamate semialdehyde + NAD+ + H2O (R05051, EC 1.2.1.88). Catalysed by 1-pyrroline-5-carboxylate dehydrogenase: AO058_00090.
  L-erythro-4-Hydroxyglutamate => (4R)-4-Hydroxy-2-oxoglutarate. L-erythro-4-Hydroxyglutamate + 2-Oxoglutarate <=> (4R)-4-Hydroxy-2-oxoglutarate + L-Glutamate (R05052, EC 2.6.1.1). Catalysed by aspartate aminotransferase: AO058_00120, AO058_09435.
  L-erythro-4-Hydroxyglutamate => (4R)-4-Hydroxy-2-oxoglutarate. D-Aspartate + (4R)-4-Hydroxy-2-oxoglutarate <=> Oxaloacetate + L-erythro-4-Hydroxyglutamate (R05053, EC 2.6.1.21). Catalysed by D-alanine transaminase: AO058_15535.
  L-1-Pyrroline-3-hydroxy-5-carboxylate => L-erythro-4-Hydroxyglutamate. L-1-Pyrroline-3-hydroxy-5-carboxylate + NAD+ + 2 H2O <=> L-erythro-4-Hydroxyglutamate + NADH + H+ (R04444, EC 1.2.1.88). Catalysed by 1-pyrroline-5-carboxylate dehydrogenase: AO058_00090.
  L-1-Pyrroline-3-hydroxy-5-carboxylate => L-erythro-4-Hydroxyglutamate. L-1-Pyrroline-3-hydroxy-5-carboxylate + NADP+ + 2 H2O <=> L-erythro-4-Hydroxyglutamate + NADPH + H+ (R04445, EC 1.2.1.88). Catalysed by 1-pyrroline-5-carboxylate dehydrogenase: AO058_00090.

Name of this pathway: Arginine and proline metabolism - Salegentibacter sp. T436
KEGG pathway salt00330
Class: Metabolism > Amino acid metabolism

Modules complete in this genome
  Proline biosynthesis, glutamate => proline (M00015)
  Proline degradation, proline => glutamate (M00970)
  Proline metabolism (M00972)
